Nucleotides and nucleic acids in Acidovorax avenae subsp avenae ATCC 19860
Subsystem of EMBL GEMs Acidovorax avenae subsp avenae ATCC 19860, a genome-scale metabolic model of Acidovorax avenae subsp avenae ATCC 19860. It holds 7 reactions and 2 genes.
The model file names no subsystems; reactions are grouped by the subsystem or pathway that their identifiers have in BiGG, VMH, KEGG or MetaCyc, so a group may be only a fragment of its pathway.

1. 3  nucleotidase  3  AMP (3NUCLE1), EC 3.1.3.6
   H2O + 3'-AMP => Adenosine + Phosphate  (cytosol)
   Genes: WP_013596094.1

2. 3  nucleotidase  3  UMP (3NUCLE2), EC 3.1.3.6
   H2O + 3'-UMP => Phosphate + Uridine  (cytosol)
   Genes: WP_013596094.1

3. 3  nucleotidase  3  cMP (3NUCLE3), EC 3.1.3.6
   H2O + 3'-cmp => Cytidine + Phosphate  (cytosol)
   Genes: WP_013596094.1

4. 3  nucleotidase  guanosine 3  phosphate (3NUCLE4), EC 3.1.3.6
   H2O + 3'-GMP => Guanosine + Phosphate  (cytosol)
   Genes: WP_013596094.1

5. Deoxycytidine kinase (ADADir), EC 2.7.1.145, 2.7.1.213, 2.7.1.74
   ATP + Deoxycytidine => ADP + DCMP + H+  (cytosol)

6. Deoxyinosine kinase (DINSK)
   ATP + Deoxyinosine => ADP + DIMP  (cytosol)

7. Uricase (URIC), EC 1.7.3.3
   2 H2O + O2 + Urate => Allantoin + CO2 + Hydrogen peroxide  (cytosol)
   Genes: WP_013593574.1

Genes: WP_013596094.1, WP_013593574.1